Pathway: Butanoate metabolism - Yersinia massiliensis
KEGG pathway yma00650
Organism: Yersinia massiliensis (Prokaryotes > Bacteria > Enterobacteria > Yersinia)
Projected from a reference pathway through KEGG orthologs, so not all of it need apply to this organism.
Class: Metabolism > Carbohydrate metabolism

[GABA (gamma-Aminobutyrate) shunt (module M00027, partly present)]
(1) L-Glutamate => 4-Aminobutanoate. L-Glutamate <=> 4-Aminobutanoate + CO2 (R00261, EC 4.1.1.15). Catalysed by glutamate decarboxylase: DA391_06790, DA391_11370.
(2) 4-Aminobutanoate <=> Succinate semialdehyde. Reaction R01648 or R10178. No gene is listed for this step.
(3) Succinate semialdehyde => Succinate. Succinate semialdehyde + NAD+ + H2O <=> Succinate + NADH + H+ (R00713, EC 1.2.1.16). Catalysed by succinate-semialdehyde dehydrogenase / glutarate-semialdehyde dehydrogenase: DA391_01895. Alternatively: Succinate semialdehyde + NADP+ + H2O <=> Succinate + NADPH + H+ (R00714, EC 1.2.1.16, 1.2.1.79). Catalysed by succinate-semialdehyde dehydrogenase / glutarate-semialdehyde dehydrogenase: DA391_01895.

[Further reactions]
Acetoacetyl-CoA <=> Acetoacetate. Acetoacetyl-CoA + Acetate <=> Acetoacetate + Acetyl-CoA (R01359, EC 2.8.3.8). Catalysed by acetate CoA-transferase: DA391_12670.
Succinate <=> Fumarate. Quinone + Succinate <=> Hydroquinone + Fumarate (R02164, EC 1.3.5.1). Catalysed by succinate dehydrogenase flavoprotein subunit: DA391_15605; succinate dehydrogenase iron-sulfur subunit: sdhB (DA391_15600); succinate dehydrogenase cytochrome b subunit: DA391_15615; succinate dehydrogenase membrane anchor subunit: DA391_15610; succinate dehydrogenase flavoprotein subunit: DA391_20465; succinate dehydrogenase iron-sulfur subunit: DA391_20470; succinate dehydrogenase subunit C: DA391_20475; succinate dehydrogenase subunit D: DA391_20480.
Pyruvate => Acetyl-CoA. Acetyl-CoA + Formate <=> CoA + Pyruvate (R00212, EC 2.3.1.54). Catalysed by formate C-acetyltransferase: pflB (DA391_14440).
Pyruvate => (S)-2-Acetolactate. (S)-2-Acetolactate + CO2 <=> 2 Pyruvate (R00226, EC 2.2.1.6). Catalysed by acetolactate synthase I/II/III large subunit: DA391_18720, DA391_20645, DA391_22105; acetolactate synthase I/III small subunit: DA391_18715; acetolactate synthase II small subunit: DA391_22100.
Pyruvate => Acetyl-CoA. 2 Reduced ferredoxin + Acetyl-CoA + CO2 + 2 H+ <=> 2 Oxidized ferredoxin + Pyruvate + CoA (R01196, EC 1.2.7.1). Catalysed by pyruvate-ferredoxin/flavodoxin oxidoreductase: nifJ (DA391_11590).
Butanal => Butanoyl-CoA. Butanal + CoA + NAD+ <=> Butanoyl-CoA + NADH + H+ (R01172, EC 1.2.1.10). Catalysed by acetaldehyde dehydrogenase / alcohol dehydrogenase: DA391_10745.
Crotonoyl-CoA => Butanoyl-CoA. Butanoyl-CoA + NAD+ <=> Crotonoyl-CoA + NADH + H+ (R01171, EC 1.3.1.44). Catalysed by enoyl-[acyl-carrier protein] reductase / trans-2-enoyl-CoA reductase (NAD+): DA391_23120.
Butanoyl-CoA <=> Butanoic acid. Butanoyl-CoA + Acetate <=> Butanoic acid + Acetyl-CoA (R01179, EC 2.8.3.8). Catalysed by acetate CoA-transferase: DA391_12670.
Crotonoyl-CoA <=> (S)-3-Hydroxybutanoyl-CoA. (S)-3-Hydroxybutanoyl-CoA <=> Crotonoyl-CoA + H2O (R03026, EC 4.2.1.17). Catalysed by 3-hydroxyacyl-CoA dehydrogenase / enoyl-CoA hydratase / 3-hydroxybutyryl-CoA epimerase: fadJ (DA391_06955); 3-hydroxyacyl-CoA dehydrogenase / enoyl-CoA hydratase / 3-hydroxybutyryl-CoA epimerase / enoyl-CoA isomerase: fadB (DA391_21505).
(S)-3-Hydroxybutanoyl-CoA <=> Acetoacetyl-CoA. (S)-3-Hydroxybutanoyl-CoA + NAD+ <=> Acetoacetyl-CoA + NADH + H+ (R01975, EC 1.1.1.35). Catalysed by 3-hydroxyacyl-CoA dehydrogenase / enoyl-CoA hydratase / 3-hydroxybutyryl-CoA epimerase: fadJ; 3-hydroxyacyl-CoA dehydrogenase / enoyl-CoA hydratase / 3-hydroxybutyryl-CoA epimerase / enoyl-CoA isomerase: fadB.
(S)-3-Hydroxybutanoyl-CoA <=> (R)-3-Hydroxybutanoyl-CoA (R03276, EC 5.1.2.3). Catalysed by 3-hydroxyacyl-CoA dehydrogenase / enoyl-CoA hydratase / 3-hydroxybutyryl-CoA epimerase: fadJ; 3-hydroxyacyl-CoA dehydrogenase / enoyl-CoA hydratase / 3-hydroxybutyryl-CoA epimerase / enoyl-CoA isomerase: fadB.

[Compounds on the reference map, across all species]
Pyruvate; Acetyl-CoA; L-Glutamate; 2-Oxoglutarate; Succinate; Succinyl-CoA; Fumarate; Methanol; Butanoyl-CoA; Acetoacetate; Acetone; Succinate semialdehyde; Butanoic acid; Acetoacetyl-CoA; 4-Aminobutanoate; (S)-3-Hydroxy-3-methylglutaryl-CoA; (R)-Malate; Diacetyl; (R)-Acetoin; Crotonoyl-CoA; 4-Hydroxybutanoic acid; (R)-3-Hydroxybutanoate; (S)-3-Hydroxybutanoyl-CoA; Maleic acid; Butanal; (S)-Acetoin; Propan-2-ol; Vinylacetyl-CoA; Glutaconyl-1-CoA; Butanoylphosphate; 2-Hydroxyglutarate; (R,R)-Butane-2,3-diol; (S,S)-Butane-2,3-diol; 2-Hydroxyglutaryl-CoA; (R)-3-Hydroxybutanoyl-CoA; (R)-3-((R)-3-Hydroxybutanoyloxy)butanoate; (S)-2-Acetolactate; 1-Butanol; Poly-beta-hydroxybutyrate; 3-Butynoate; 3-Butyn-1-al; 3-Butyn-1-ol; 4-Hydroxybutyryl-CoA; Methyl acetate; meso-2,3-Butanediol; Propane; Butane

[Related pathways]
Glycolysis / Gluconeogenesis; Citrate cycle (TCA cycle); Alanine, aspartate and glutamate metabolism; Arginine and proline metabolism; Pyruvate metabolism; Vitamin B6 metabolism
